Ubiquinone and other terpenoid-quinone biosynthesis in Escherichia coli ERR2221401
Subsystem of AGORA2 Escherichia coli ERR2221401, a genome-scale metabolic model of Escherichia coli ERR2221401, version 2.01. It holds 28 reactions and 16 genes.

reaction | equation | compartment | EC | gene rule | PMID
oxidoreductase | 2-Octaprenyl-3-methyl-6-methoxy-1,4-benzoquinone + NADPH + O2 -> H2O + NADP+ + 2-Octaprenyl-3-methyl-5-hydroxy-6-methoxy-1,4-benzoquinone | cytosol | 1.14.13.- | ERR2221401.contigs.RAST.CDS.749 | -
3-demethylubiquinone-9 3-o-methyltransferase | S-Adenosyl-L-methionine + 2-Octaprenyl-3-methyl-5-hydroxy-6-methoxy-1,4-benzoquinone <-> S-Adenosyl-L-homocysteine + Ubiquinone-8 | cytosol | 2.1.1.64 | ERR2221401.contigs.RAST.CDS.4156 | -
S-adenosylmethione,2-demthylmenaquinone methyltransferase (menaquinone 7) | S-Adenosyl-L-homocysteine + Menaquinol 7 + NADP+ -> 2-Demethylmenaquinone 7 + S-Adenosyl-L-methionine + NADPH | cytosol | - | - | -
1,4-dihydroxy-2-naphthoate polyprenyltransferase | 2-Demethylmenaquinone 7 + CO2 + NADH + Diphosphate -> 1,4-Dihydroxy-2-naphthoate + all-trans-Heptaprenyl diphosphate + NAD+ | cytosol | 2.5.1.74 | - | -
1,4-dihydroxy-2-naphthoate octaprenyltransferase | 1,4-Dihydroxy-2-naphthoate + all-trans-Octaprenyl diphosphate -> 2-Demethylmenaquinone 8 + CO2 + H+ + Diphosphate | cytosol | - | - | -
S-adenosylmethione:2-demthylmenaquinone methyltransferase (menaquinone 8) | 2-Demethylmenaquinone 8 + S-Adenosyl-L-methionine <-> S-Adenosyl-L-homocysteine + H+ + Menaquinone 8 | cytosol | - | - | -
1,4-dihydroxy-2-naphthoate octaprenyltransferase | 1,4-Dihydroxy-2-naphthoate + H+ + all-trans-Octaprenyl diphosphate -> 2-Demethylmenaquinol 8 + CO2 + Diphosphate | cytosol | 2.5.1.74 | - | -
S-adenosylmethione:2-demthylmenaquinole methyltransferase (menaquinone 8) | 2-Demethylmenaquinol 8 + S-Adenosyl-L-methionine -> S-Adenosyl-L-homocysteine + H+ + Menaquinol 8 | cytosol | 2.1.1.163 | - | -
3-Dimethylubiquinonol 3-methyltransferase | 2-Octaprenyl-3-methyl-5-hydroxy-6-methoxy-1,4-benzoquinol + S-Adenosyl-L-methionine -> S-Adenosyl-L-homocysteine + H+ + Ubiquinol-8 | cytosol | 2.1.1.64 | - | -
2-octaprenyl-6-hydroxyphenol methylase | 2-Octaprenyl-6-hydroxyphenol + S-Adenosyl-L-methionine -> 2-Octaprenyl-6-methoxyphenol + S-Adenosyl-L-homocysteine + H+ | cytosol | 2.1.1.222, 2.1.1.64 | ERR2221401.contigs.RAST.CDS.4156 | -
2-octaprenyl-6-methoxyphenol hydroxylase | 2-Octaprenyl-6-methoxyphenol + O2 -> 2-Octaprenyl-6-methoxy-1,4-benzoquinone + H2O | cytosol | 1.14.13.- | ERR2221401.contigs.RAST.CDS.2035 | -
2-octaprenyl-6-methoxyphenol hydroxylase (anaerobic) | 2-Octaprenyl-6-methoxyphenol + 2 ATP + 3 H2O + NAD+ -> 2-Octaprenyl-6-methoxy-1,4-benzoquinol + 2 ADP + 3 H+ + NADH + 2 phosphate | cytosol | 1.14.13.- | - | -
2-Octaprenyl-6-methoxy-benzoquinol methylase | 2-Octaprenyl-6-methoxy-1,4-benzoquinol + S-Adenosyl-L-methionine -> 2-Octaprenyl-3-methyl-6-methoxy- 1,4-benzoquinol + S-Adenosyl-L-homocysteine + H+ | cytosol | 2.1.1.201 | - | -
2-Octaprenyl-3-methyl-6-methoxy-1,4-benzoquinol hydroxylase (anaerobic) | 2-Octaprenyl-3-methyl-6-methoxy- 1,4-benzoquinol + 2 ATP + 3 H2O + NAD+ -> 2-Octaprenyl-3-methyl-5-hydroxy-6-methoxy-1,4-benzoquinol + 2 ADP + 3 H+ + NADH + 2 phosphate | cytosol | 1.14.13.- | - | -
Chorismate pyruvate lyase | chorismate -> 4-hydroxybenzoate + Pyruvate | cytosol | 4.1.3.40 | ERR2221401.contigs.RAST.CDS.2811 | -
Hydroxybenzoate octaprenyltransferase | 4-hydroxybenzoate + all-trans-Octaprenyl diphosphate -> 3-Octaprenyl-4-hydroxybenzoate + Diphosphate | cytosol | 2.5.1.39 | ERR2221401.contigs.RAST.CDS.2810 | -
Octaprenyl-hydroxybenzoate decarboxylase | 3-Octaprenyl-4-hydroxybenzoate + H+ -> 2-Octaprenylphenol + CO2 | cytosol | 4.1.1.- | ERR2221401.contigs.RAST.CDS.3459 or ERR2221401.contigs.RAST.CDS.1075 or ERR2221401.contigs.RAST.CDS.4240 | -
R04987 | 2-Octaprenylphenol + H+ + NADPH + O2 -> 2-Octaprenyl-6-hydroxyphenol + H2O + NADP+ | cytosol | 1.14.13.- | ERR2221401.contigs.RAST.CDS.3465 | -
2-Octaprenylphenol hydroxylase (anaerobic) | 2-Octaprenylphenol + 2 ATP + 3 H2O + NAD+ -> 2-Octaprenyl-6-hydroxyphenol + 2 ADP + 3 H+ + NADH + 2 phosphate | cytosol | - | - | -
2 succinyl 6 hydroxy 2 4 cyclohexadiene 1 carboxylate synthase | 2-Oxoglutarate + H+ + Isochorismate <-> 2-Succinyl-6-hydroxy-2,4-cyclohexadiene-1-carboxylate + CO2 + Pyruvate | cytosol | 4.2.99.20, 2.2.1.9 | - | -
O-succinylbenzoate-CoA synthase | 2-Succinyl-6-hydroxy-2,4-cyclohexadiene-1-carboxylate -> H2O + o-Succinylbenzoate | cytosol | 4.2.1.- | ERR2221401.contigs.RAST.CDS.4191 | -
o-succinylbenzoate-CoA ligase | ATP + CoA + o-Succinylbenzoate -> AMP + Diphosphate + O-Succinylbenzoyl-CoA | cytosol | 6.2.1.26 | ERR2221401.contigs.RAST.CDS.4190 | -
1,4-dihydroxy-2-naphthoyl-CoA synthase | H+ + O-Succinylbenzoyl-CoA -> 1,4-Dihydroxy-2-naphthoyl-CoA + H2O | cytosol | - | ERR2221401.contigs.RAST.CDS.4192 | -
1,4-dihydroxy-2-naphthoyl-CoA hydrolase | 1,4-Dihydroxy-2-naphthoyl-CoA + H2O -> CoA + 1,4-Dihydroxy-2-naphthoate + H+ | cytosol | - | - | -
naphthoate synthase | O-Succinylbenzoyl-CoA -> CoA + 1,4-Dihydroxy-2-naphthoate | cytosol | 4.1.3.36 | ERR2221401.contigs.RAST.CDS.4192 | -
isochorismate synthase | chorismate <-> Isochorismate | cytosol | 5.4.99.6 | ERR2221401.contigs.RAST.CDS.4195 or ERR2221401.contigs.RAST.CDS.812 or ERR2221401.contigs.RAST.CDS.4195 | -
2-succinyl-5-enolpyruvyl-6-hydroxy-3-cyclohexene-1-carboxylic-acid synthase | 2-Oxoglutarate + H+ + Isochorismate -> 2-Succinyl-5-enolpyruvyl-6-hydroxy-3-cyclohexene-1-carboxylate + CO2 | cytosol | 2.2.1.9 | ERR2221401.contigs.RAST.CDS.4194 | -
2-succinyl-6-hydroxy-2,4-cyclohexadiene-1-carboxylate synthase | 2-Succinyl-5-enolpyruvyl-6-hydroxy-3-cyclohexene-1-carboxylate -> 2-Succinyl-6-hydroxy-2,4-cyclohexadiene-1-carboxylate + Pyruvate | cytosol | 4.2.99.20 | ERR2221401.contigs.RAST.CDS.4193 | -

Genes: ERR2221401.contigs.RAST.CDS.749, ERR2221401.contigs.RAST.CDS.2035, ERR2221401.contigs.RAST.CDS.2811, ERR2221401.contigs.RAST.CDS.4192, ERR2221401.contigs.RAST.CDS.4156, ERR2221401.contigs.RAST.CDS.2810, ERR2221401.contigs.RAST.CDS.4195, ERR2221401.contigs.RAST.CDS.812, ERR2221401.contigs.RAST.CDS.3465, ERR2221401.contigs.RAST.CDS.3459, ERR2221401.contigs.RAST.CDS.1075, ERR2221401.contigs.RAST.CDS.4240, ERR2221401.contigs.RAST.CDS.4194, ERR2221401.contigs.RAST.CDS.4193, ERR2221401.contigs.RAST.CDS.4190, ERR2221401.contigs.RAST.CDS.4191